Organism: Geotalea daltonii FRC-32. Proteins placed by automatic annotation (unreviewed entries).

Sub-pathway: L-threonine from L-aspartate
Step 1 of 5: aspartate kinase (EC 2.7.2.4). Genes: Geob_2939 (B9M2T6)
  L-aspartate + ATP = 4-phospho-L-aspartate + ADP [RHEA:23776]
Step 2 of 5: aspartate-semialdehyde dehydrogenase (EC 1.2.1.11). Genes: asd (Geob_3651, B9M6X1), asd (Geob_3652, B9M6X2)
  L-aspartate 4-semialdehyde + phosphate + NADP(+) = 4-phospho-L-aspartate + NADPH + H(+) [RHEA:24284]
Step 3 of 5: homoserine dehydrogenase (EC 1.1.1.3). Genes: hom (Geob_2680, B9M1E8)
  L-homoserine + NADP(+) = L-aspartate 4-semialdehyde + NADPH + H(+) [RHEA:15761]
Step 5 of 5: threonine synthase (EC 4.2.3.1). Genes: thrC (Geob_2683, B9M1F1)
  O-phospho-L-homoserine + H2O = L-threonine + phosphate [RHEA:10840]

Pathway: L-threonine biosynthesis (amino-acid biosynthesis) in Geotalea daltonii FRC-32.
